Organism: Oceanodroma tethys. Proteins placed by automatic annotation (unreviewed entries).

Sub-pathway: isopentenyl diphosphate from (R)-mevalonate
Step 1 of 3: mevalonate kinase (EC 2.7.1.36). Genes: Mvk (HYDTET_R13756, A0A7K9MDS1)
  (R)-mevalonate + ATP = (R)-5-phosphomevalonate + ADP + H(+) [RHEA:17065]

Not placed at a step:
Other members. Genes: Pmvk (HYDTET_R13907, A0A7K9MWP8)

Pathway: isopentenyl diphosphate biosynthesis via mevalonate pathway (isoprenoid biosynthesis) in Oceanodroma tethys.
